L-serine biosynthesis in Leeuwenhoekiella blandensis MED217

Class: Amino-acid biosynthesis. Proteins placed by automatic annotation (unreviewed entries).

Sub-pathway: L-serine from 3-phospho-D-glycerate
Step 2 of 3: phosphoserine transaminase (EC 2.6.1.52). Genes: serC (MED217_11124, A3XM21)
  O-phospho-L-serine + 2-oxoglutarate = 3-phosphooxypyruvate + L-glutamate [RHEA:14329]
  4-(phosphooxy)-L-threonine + 2-oxoglutarate = (R)-3-hydroxy-2-oxo-4-phosphooxybutanoate + L-glutamate [RHEA:16573]
